One subsystem of phaeogem Chordaria linearis, a genome-scale metabolic model of Chordaria linearis: 3 reactions and 6 genes.

1. 5'-deoxyadenosine nuclosidase
   5'-deoxyadenosine + H2O → 5-deoxy-D-ribose + adenine  (cytosol)
   Genes: (C_linearis_contig27_6888_1 and C_linearis_contig27_6889_1 and C_linearis_contig27_6892_1) or (C_linearis_contig1_252_1)

2. RXN-21317
   ATP + 5-deoxy-D-ribose → ADP + 5-deoxy-α-D-ribose 1-phosphate + H+  (cytosol)
   Genes: C_linearis_contig22_5557_1

3. RXN-21315
   5-deoxy-α-D-ribose 1-phosphate ⇌ 5-deoxy-D-ribulose 1-phosphate  (cytosol)
   Genes: (C_linearis_contig11_1327_1) or (C_linearis_contig22_5557_1)

Genes: C_linearis_contig11_1327_1, C_linearis_contig22_5557_1, C_linearis_contig27_6888_1, C_linearis_contig27_6889_1, C_linearis_contig27_6892_1, C_linearis_contig1_252_1

Subsystem: 5'-deoxyadenosine degradation II